S-adenosyl-L-methionine biosynthesis in Gordonia sputi NBRC 100414

Class: Amino-acid biosynthesis. Proteins placed by automatic annotation (unreviewed entries).

Sub-pathway: S-adenosyl-L-methionine from L-methionine
Step 1 of 1: methionine adenosyltransferase (EC 2.5.1.6). Genes: metK (GOSPT_022_00540, H5TW52)
  L-methionine + ATP + H2O = S-adenosyl-L-methionine + phosphate + diphosphate [RHEA:21080]
